Organism: Edaphobacter modestus. Proteins placed by automatic annotation (unreviewed entries).

Sub-pathway: L-seryl-tRNA(Sec) from L-serine and tRNA(Sec)
Step 1 of 1: serine--tRNA ligase (EC 6.1.1.11). Genes: serS (BDD14_0408, A0A4Q7YNU3)
  tRNA(Ser) + L-serine + ATP = L-seryl-tRNA(Ser) + AMP + diphosphate + H(+) [RHEA:12292]
  tRNA(Sec) + L-serine + ATP = L-seryl-tRNA(Sec) + AMP + diphosphate + H(+) [RHEA:42580]

Pathway: selenocysteinyl-tRNA(Sec) biosynthesis (aminoacyl-trna biosynthesis) in Edaphobacter modestus.
